# Sulfur relay system - Ornithinimicrobium sp. INDO-MA30-4
KEGG pathway ord04122
Organism: Ornithinimicrobium sp. INDO-MA30-4 (Prokaryotes > Bacteria > Actinomycetota > Ornithinimicrobium)
Genes are placed on KEGG's reference pathway by orthology. The organism may not use every step.
Only part of this genome's gene assignments is listed here.
Class: Genetic Information Processing > Folding, sorting and degradation

Ubiquitin and ubiquitin-like proteins (Ubls) are signalling messengers that control many cellular functions, such as cell proliferation, apoptosis, and DNA repair. It is suggested that Ub-protein modification evolved from prokaryotic sulfurtransfer systems. Molybdenum cofactor (Moco) and thiamin are sulfur-containing cofactors whose biosynthesis includes a key sulfur transfer step that uses unique sulfur carrier proteins, MoaD and ThiS. Ubiquitin, MoaD, and ThiS are all structurally related proteins whose C-termini are activated through adenylation by homologous E1-like enzymes. s2T biosynthesis may share similar chemistry with Moco and thiamin synthesis. In Saccharomyces cerevisiae, Urm1 and Uba4 function as part of a ubl protein conjugation system, though they have sequence homology to bacterial sulfur-transfer enzymes and the ability to function in sulfur transfer.

Genes
L0A91_04610: sulfurtransferase [K01011; EC 2.8.1.1, 2.8.1.2]
moaC (L0A91_16245): cyclic pyranopterin monophosphate synthase [K03637; EC 4.6.1.17]
